# Cell cycle organisation > DNA replication > preinitiation > chromatin stabilizing factor (TSK)

Organism: Brassica napus
Source: MapMan bin assignment (PLAZA 5.0)

Genes assigned to this bin (2):
- C05p46820
- A05p30890

Identifier: 13.2.1.7
Parent bin: Cell cycle organisation > DNA replication > preinitiation
